CTP biosynthesis via de novo pathway in Indolivaga capnocytophagoides

Class: Pyrimidine metabolism. Proteins placed by automatic annotation (unreviewed entries).

Sub-pathway: UDP from UMP (UMPK route)
Step 1 of 1: UMP kinase (EC 2.7.4.22). Genes: pyrH (E2605_15925, A0A4Y8KX99)
  UMP + ATP = UDP + ADP [RHEA:24400]

Sub-pathway: CTP from UDP
Step 2 of 2: CTP synthase (glutamine hydrolyzing) (EC 6.3.4.2). Genes: pyrG (E2605_00460, A0A4Y8L7H7)
  UTP + L-glutamine + ATP + H2O = CTP + L-glutamate + ADP + phosphate + 2 H(+) [RHEA:26426]
  UTP + NH4(+) + ATP = CTP + ADP + phosphate + 2 H(+) [RHEA:16597]
  L-glutamine + H2O = L-glutamate + NH4(+) [RHEA:15889]
